Organism: Actinomadura macrotermitis. Proteins placed by automatic annotation (unreviewed entries).

Member: UDP-N-acetylglucosamine diphosphorylase (EC 2.7.7.23); glucosamine-1-phosphate N-acetyltransferase (EC 2.3.1.157). Genes: glmU (ACRB68_20680, A0A7K0BS48)
  N-acetyl-alpha-D-glucosamine 1-phosphate + UTP + H(+) = UDP-N-acetyl-alpha-D-glucosamine + diphosphate [RHEA:13509]
  alpha-D-glucosamine 1-phosphate + acetyl-CoA = N-acetyl-alpha-D-glucosamine 1-phosphate + CoA + H(+) [RHEA:13725]

Pathway: LPS lipid A biosynthesis (bacterial outer membrane biogenesis) in Actinomadura macrotermitis.
